Pathway: Alanine, aspartate and glutamate metabolism - Duganella zoogloeoides
KEGG pathway dzo00250
Organism: Duganella zoogloeoides (Prokaryotes > Bacteria > Betaproteobacteria > Duganella)
Derived from the reference map by orthology, which does not show that the pathway is active here.
Class: Metabolism > Amino acid metabolism

## Reactions
Succinate semialdehyde => Succinate. Succinate semialdehyde + NAD+ + H2O <=> Succinate + NADH + H+ (R00713, EC 1.2.1.16). Catalysed by succinate-semialdehyde dehydrogenase / glutarate-semialdehyde dehydrogenase: SR858_08115, SR858_15785, gabD (SR858_26040).
Succinate semialdehyde => Succinate. Succinate semialdehyde + NADP+ + H2O <=> Succinate + NADPH + H+ (R00714, EC 1.2.1.16, 1.2.1.79). Catalysed by succinate-semialdehyde dehydrogenase / glutarate-semialdehyde dehydrogenase: SR858_08115, SR858_15785, gabD.
L-Glutamate <=> Ammonia + 2-Oxoglutarate. L-Glutamate + NAD+ + H2O <=> 2-Oxoglutarate + Ammonia + NADH + H+ (R00243, EC 1.4.1.2, 1.4.1.3). Catalysed by glutamate dehydrogenase (NAD(P)+): SR858_07310; glutamate dehydrogenase: SR858_00315.
L-Glutamate <=> Ammonia + 2-Oxoglutarate. L-Glutamate + NADP+ + H2O <=> 2-Oxoglutarate + Ammonia + NADPH + H+ (R00248, EC 1.4.1.13, 1.4.1.3). Catalysed by glutamate dehydrogenase (NAD(P)+): SR858_07310; glutamate synthase (NADPH) large chain: SR858_26850; glutamate synthase (NADPH) small chain: SR858_26855.
L-Glutamine + 2-Oxoglutarate => L-Glutamate. 2 L-Glutamate + NADP+ <=> L-Glutamine + 2-Oxoglutarate + NADPH + H+ (R00114, EC 1.4.1.13). Catalysed by glutamate synthase (NADPH) large chain: SR858_26850; glutamate synthase (NADPH) small chain: SR858_26855.
L-Glutamate => L-Glutamine. ATP + L-Glutamate + Ammonia <=> ADP + Orthophosphate + L-Glutamine (R00253, EC 6.3.1.2). Catalysed by glutamine synthetase: SR858_01095, SR858_01125, SR858_01140.
L-Glutamine => Ammonia + L-Glutamate. L-Glutamine + H2O <=> L-Glutamate + Ammonia (R00256, EC 6.3.5.5). Catalysed by carbamoyl-phosphate synthase large subunit: carB (SR858_07565); carbamoyl-phosphate synthase small subunit: carA (SR858_07560).
L-Glutamine => Carbamoyl phosphate. 2 ATP + L-Glutamine + HCO3- + H2O <=> 2 ADP + Orthophosphate + L-Glutamate + Carbamoyl phosphate (R00575, EC 6.3.5.5). Catalysed by carbamoyl-phosphate synthase large subunit: carB; carbamoyl-phosphate synthase small subunit: carA.
L-Glutamine => D-Glucosamine 6-phosphate. L-Glutamine + D-Fructose 6-phosphate <=> L-Glutamate + D-Glucosamine 6-phosphate (R00768, EC 2.6.1.16). Catalysed by glutamine---fructose-6-phosphate transaminase (isomerizing): glmS (SR858_26280).
L-Glutamine => 5-Phosphoribosylamine. 5-Phosphoribosylamine + Diphosphate + L-Glutamate <=> L-Glutamine + 5-Phospho-alpha-D-ribose 1-diphosphate + H2O (R01072, EC 2.4.2.14). Catalysed by amidophosphoribosyltransferase: purF (SR858_05940).
(S)-1-Pyrroline-5-carboxylate <=> L-Glutamate. (S)-1-Pyrroline-5-carboxylate + NAD+ + 2 H2O <=> L-Glutamate + NADH + H+ (R00707, EC 1.2.1.88). Catalysed by RHH-type transcriptional regulator, proline utilization regulon repressor / proline dehydrogenase / delta 1-pyrroline-5-carboxylate dehydrogenase: putA (SR858_26220).
(S)-1-Pyrroline-5-carboxylate <=> L-Glutamate. (S)-1-Pyrroline-5-carboxylate + NADP+ + 2 H2O <=> L-Glutamate + NADPH + H+ (R00708, EC 1.2.1.88). Catalysed by RHH-type transcriptional regulator, proline utilization regulon repressor / proline dehydrogenase / delta 1-pyrroline-5-carboxylate dehydrogenase: putA.
L-Alanine <=> Pyruvate. L-Alanine + 2-Oxoglutarate <=> Pyruvate + L-Glutamate (R00258, EC 2.6.1.2). Catalysed by alanine-synthesizing transaminase: SR858_06105.
L-Aspartate <=> Oxaloacetate. L-Aspartate + 2-Oxoglutarate <=> Oxaloacetate + L-Glutamate (R00355, EC 2.6.1.1). Catalysed by aspartate aminotransferase: SR858_11640.
L-Aspartate => Oxaloacetate. L-Aspartate + H2O + Oxygen <=> Oxaloacetate + Ammonia + Hydrogen peroxide (R00357, EC 1.4.3.16). Catalysed by L-aspartate oxidase: nadB (SR858_12445).
L-Asparagine => L-Aspartate. L-Asparagine + H2O <=> L-Aspartate + Ammonia (R00485, EC 3.5.1.1). Catalysed by L-asparaginase: SR858_27270.
L-Aspartate => N6-(1,2-Dicarboxyethyl)-AMP. GTP + IMP + L-Aspartate <=> GDP + Orthophosphate + N6-(1,2-Dicarboxyethyl)-AMP (R01135, EC 6.3.4.4). Catalysed by adenylosuccinate synthase: SR858_00495, SR858_18355.
N6-(1,2-Dicarboxyethyl)-AMP => Fumarate. N6-(1,2-Dicarboxyethyl)-AMP <=> Fumarate + AMP (R01083, EC 4.3.2.2). Catalysed by adenylosuccinate lyase: purB (SR858_00425).
L-Aspartate => N-Carbamoyl-L-aspartate. Carbamoyl phosphate + L-Aspartate <=> Orthophosphate + N-Carbamoyl-L-aspartate (R01397, EC 2.1.3.2). Catalysed by aspartate carbamoyltransferase catalytic subunit: SR858_22275.
L-Aspartate => N-(L-Arginino)succinate. ATP + L-Citrulline + L-Aspartate <=> AMP + Diphosphate + N-(L-Arginino)succinate (R01954, EC 6.3.4.5). Catalysed by argininosuccinate synthase: SR858_19185.
N-(L-Arginino)succinate => Fumarate. N-(L-Arginino)succinate <=> Fumarate + L-Arginine (R01086, EC 4.3.2.1). Catalysed by argininosuccinate lyase: argH (SR858_22730).

## Compounds on the reference map, across all species
Ammonia; Pyruvate; L-Glutamate; 2-Oxoglutarate; Oxaloacetate; L-Alanine; Succinate; L-Aspartate; L-Glutamine; Fumarate; L-Asparagine; Citrate; Carbamoyl phosphate; Succinate semialdehyde; 4-Aminobutanoate; D-Glucosamine 6-phosphate; D-Aspartate; N-Carbamoyl-L-aspartate; 2-Oxoglutaramate; N-Acetyl-L-aspartate; 2-Oxosuccinamate; 5-Phosphoribosylamine; N-(L-Arginino)succinate; N6-(1,2-Dicarboxyethyl)-AMP; (S)-1-Pyrroline-5-carboxylate; N-Acetylaspartylglutamate; beta-Citryl-L-glutamate; N-Acetylaspartylglutamylglutamate

## Related pathways
Glycolysis / Gluconeogenesis; Citrate cycle (TCA cycle); Arginine biosynthesis; Purine metabolism; Pyrimidine metabolism; Glycine, serine and threonine metabolism; Monobactam biosynthesis; Lysine biosynthesis; Arginine and proline metabolism; Histidine metabolism; beta-Alanine metabolism; Cyanoamino acid metabolism; D-Amino acid metabolism; Glutathione metabolism; Amino sugar and nucleotide sugar metabolism; Pyruvate metabolism; Glyoxylate and dicarboxylate metabolism; Butanoate metabolism; C5-Branched dibasic acid metabolism; Nicotinate and nicotinamide metabolism; Pantothenate and CoA biosynthesis; Porphyrin metabolism; Nitrogen metabolism
